# Redox homeostasis > low-molecular-weight scavengers > tocopherol biosynthesis > phytyl-phosphate kinase (VTE6)

Organism: Ostreococcus lucimarinus
Source: MapMan bin assignment (Mercator4 X4, Ensembl Plants 39)

Genes assigned to this bin (1):
- OSTLU_5597 (predicted protein)

Identifier: 10.3.2.8
Parent bin: Redox homeostasis > low-molecular-weight scavengers > tocopherol biosynthesis
